Organism: Citrus clementina
Source: MapMan bin assignment (PLAZA 5.0)

Genes assigned to this bin (2):
- Ciclev10006435m.g
- LOC18054859 (ATP-dependent zinc metalloprotease FTSH 4, mitochondrial)

MapMan bin: Protein homeostasis > proteolysis > metallopeptidase activities > FtsH endopeptidase activities > FtsH mitochondrial protease complexes > component FtsH4/11
Identifier: 19.4.5.8.1.1
Parent bin: Protein homeostasis > proteolysis > metallopeptidase activities > FtsH endopeptidase activities > FtsH mitochondrial protease complexes
